AGORA2 Bacteroides salyersiae CL02T12C01: Xenobiotics metabolism
Organism: Bacteroides salyersiae CL02T12C01
36 reactions and 28 genes.

- 5-Aminoimidazole + Carbon dioxide ⇌ 4-Amino-5-imidazolecarboxylic acid + proton in the cytosol. 5-Amino-4-imidazole carboxylate synthase, encoded by aspD [WP_005930382.1].
- Water + N-Acetylphenylethylamine ⇌ Acetate + 2-phenylethanamine in the cytosol. (S)-N-acetylphenylethylamine:H2O hydrolase, encoded by RB604_RS17250 [WP_007482030.1].
- Aldophosphamide + proton + Nicotinamide adenine dinucleotide - reduced ⇌ Alcophosphamide + Nicotinamide adenine dinucleotide in the cytosol. alcophosphamide:NAD+ oxidoreductase, encoded by RB604_RS12865 [WP_007480508.1] or HMPREF1071_RS21050.
- Water + Nicotinamide adenine dinucleotide + o-Formylbenzoic acid ⇌ 2 proton + Nicotinamide adenine dinucleotide - reduced + Phthalate in the cytosol. 2-carboxybenzaldehyde dehydrogenase, encoded by HMPREF1071_RS05950 or RB604_RS06215 [WP_025819137.1].
- Cyclohexylamine + Water + O2 → Cyclohexanone + Hydrogen peroxide + Ammonium in the cytosol. Cyclohexylamine:oxygen oxidoreductase (deaminating), encoded by HMPREF1071_RS08225 or nadB [WP_005928049.1].
- 2-Hydroxymuconate semialdehyde + Carbon dioxide ⇌ 3-Carboxy-2-hydroxymuconate semialdehyde + proton in the cytosol. 3-Carboxy-2-hydroxymuconate semialdehyde decarboxylase, encoded by aspD [WP_005930382.1].
- Bis(4-chlorophenyl)methane + Carbon dioxide ⇌ Bis(4-chlorophenyl)acetate + proton in the cytosol. Bis(4-chlorophenyl)methane carboxylase, encoded by aspD [WP_005930382.1].
- cis-3-Chloro-2-propene-1-ol + Nicotinamide adenine dinucleotide ⇌ cis-3-Chloroallyl aldehyde + proton + Nicotinamide adenine dinucleotide - reduced in the cytosol. cis-3-Chloro-2-propene-1-ol:NAD+ oxidoreductase, encoded by RB604_RS12865 [WP_007480508.1] or HMPREF1071_RS21050.
- Cyclopropylmelamine + Water + proton ⇌ N-Cyclopropylammeline + Ammonium in the cytosol. Cyromazine hydrolase, encoded by HMPREF1071_RS02350.
- N-Cyclopropylammeline + Water + proton ⇌ N-Cyclopropylammelide + Ammonium in the cytosol. N-Cyclopropylammeline Hydrolase, encoded by HMPREF1071_RS02350.
- N-Cyclopropylammelide + Water + proton ⇌ Cyanuric acid + Cyclopropylamine in the cytosol. N-Cyclopropylammelide Hydrolase, encoded by HMPREF1071_RS02350.
- 5,6-Dihydro-5-fluorouracil + Water ⇌ alpha-Fluoro-beta-ureidopropionic acid + proton in the cytosol. 5,6-dihydro-5-fluorouracil amidohydrolase, encoded by HMPREF1071_RS16200.
- 5-Deoxy-5-fluorocytidine + Water + proton ⇌ 5-Deoxy-5-fluorouridine + Ammonium in the cytosol. 5-deoxy-5-fluorocytidine aminohydrolase, encoded by HMPREF1071_RS17665.
- formaldehyde + Mycothiol + Nicotinamide adenine dinucleotide ⇌ proton + Nicotinamide adenine dinucleotide - reduced + S-Formylmycothiol in the cytosol. formaldehyde:NAD+ oxidoreductase (mycothiol-formylating), encoded by HMPREF1071_RS05950 or RB604_RS06215 [WP_025819137.1].
- 5-Fluorodeoxyuridine + ATP ⇌ 5-Fluorodeoxyuridine monophosphate + ADP in the cytosol. ATP:5-fluorodeoxyuridine 5-phosphotransferase, encoded by WP_005923589.1.
- 5-Fluorouridine + ATP ⇌ 5-Fluorouridine monophosphate + ADP in the cytosol. ATP:5-fluorouridine 5-phosphotransferase, encoded by HMPREF1071_RS07025.
- 5-Fluorouracil + proton + 5-Phospho-alpha-D-ribose 1-diphosphate ⇌ 5-Fluorouridine monophosphate + Diphosphate in the cytosol. 5-fluorouridine monophosphate:diphosphate phospho-alpha-D-ribosyl-transferase, encoded by WP_007479864.1 or RB604_RS10685 [WP_005924409.1] or HMPREF1071_RS12780 or HMPREF1071_RS00525 or RB604_RS12950 [WP_025819611.1].
- ATP + Guanidinoethyl methyl phosphate ⇌ ADP + proton + N-Phosphoguanidinoethyl methyl phosphate in the cytosol. ATP:guanidinoethyyl-methyl-phosphate phosphotransferase, encoded by HMPREF1071_RS21455 or HMPREF1071_RS12710.
- proton + 2-Hydroxy-1,3-benzenedicarboxylic acid ⇌ Carbon dioxide + Salicylic acid, o-Hydroxybenzoic acid in the cytosol. 2-Hydroxyisophthalate Decarboxylase, encoded by aspD [WP_005930382.1].
- Chloral Hydrate + proton + Nicotinamide adenine dinucleotide - reduced → Trichloroethanol + Water + Nicotinamide adenine dinucleotide in the cytosol. Trichloroethanol:NAD+ Oxidoreductase (EC 1.1.1.1), encoded by RB604_RS12865 [WP_007480508.1] or HMPREF1071_RS21050.
- 2-Hydroxy-4-hydroxymethyl-benzaldehyde + Water + Nicotinamide adenine dinucleotide ⇌ 4-Hydroxymethylsalicylate + 2 proton + Nicotinamide adenine dinucleotide - reduced in the cytosol. 4-Hydroxymethylsalicylaldehyde: NAD+ Oxidoreductase, encoded by RB604_RS06215 [WP_025819137.1] or HMPREF1071_RS05950.
- 1-Hydroxy-2-naphthaldehyde + Water + Nicotinamide adenine dinucleotide ⇌ 1-Hydroxy-2-naphthoate + 2 proton + Nicotinamide adenine dinucleotide - reduced in the cytosol. 1-Hydroxy-2-naphthaldehyde: NAD+ Oxidoreductase, encoded by RB604_RS06215 [WP_025819137.1] or HMPREF1071_RS05950.
- 4-Hydroxy-5-phenyltetrahydro-1,3-oxazin-2-one + Nicotinamide adenine dinucleotide ⇌ 5-Phenyl-1,3-oxazinane-2,4-dione + proton + Nicotinamide adenine dinucleotide - reduced in the cytosol. 4-hydroxy-5-phenyltetrahydro-1,3-oxazin-2-one:NAD+ oxidoreductase, encoded by RB604_RS12865 [WP_007480508.1] or HMPREF1071_RS21050.
- ATP + Deoxy-5-methylcytidylate ⇌ 5-Methyldeoxycytidine diphosphate + ADP in the cytosol. ATP:5-methyldeoxycytidine-5-phosphate phosphotransferase, encoded by pyrH [WP_005925979.1].
- Water + 2-Hydroxy-3-methylbenzaldehyde + Nicotinamide adenine dinucleotide ⇌ 3-Methylsalicylate + 2 proton + Nicotinamide adenine dinucleotide - reduced in the cytosol. 3-Methylsalicylaldehyde: NAD+ Oxidoreductase, encoded by RB604_RS06215 [WP_025819137.1] or HMPREF1071_RS05950.
- Thiopurine + 2 Water + 2 O2 → 6-Thiourate + 2 Hydrogen peroxide in the cytosol. 6-mercaptopurin:oxygen oxidoreductase, encoded by WP_007479646.1.
- 1-Naphthaldehyde + Water + Nicotinamide adenine dinucleotide ⇌ alpha-Naphthoic acid + 2 proton + Nicotinamide adenine dinucleotide - reduced in the cytosol. 1-Naphthaldehyde: NAD+ Oxidoreductase, encoded by HMPREF1071_RS05950 or RB604_RS06215 [WP_025819137.1].
- 2-Naphthaldehyde + Water + Nicotinamide adenine dinucleotide ⇌ beta-Naphthoic acid + 2 proton + Nicotinamide adenine dinucleotide - reduced in the cytosol. 2-Naphthaldehyde: NAD+ Oxidoreductase, encoded by RB604_RS06215 [WP_025819137.1] or HMPREF1071_RS05950.
- Water + Penicillin ⇌ proton + Penicilloic acid in the cytosol. Penicillin hydrolase, encoded by HMPREF1071_RS16200.
- Water + Penicillin G → Benzylpenicilloic acid + proton in the cytosol. Penicillin G Hydrolase, encoded by HMPREF1071_RS16200.
- Water + Paraoxon ⇌ 4-nitrophenolate + Diethylphosphoric acid + proton in the cytosol. Paraoxon Hydrolase, encoded by WP_007482398.1 or HMPREF1071_RS21560.
- Water + Parathion ⇌ 4-nitrophenolate + Diethylthiophosphoric acid + proton in the cytosol. Parathion Hydrolase, encoded by HMPREF1071_RS21560 or WP_007482398.1.
- 2-Phenyl-1,3-propanediol monocarbamate + Nicotinamide adenine dinucleotide ⇌ 3-Carbamoyl-2-phenylpropionaldehyde + proton + Nicotinamide adenine dinucleotide - reduced in the cytosol. 2-phenyl-1,3-propanediol monocarbamate:NAD+ oxidoreductase, encoded by HMPREF1071_RS21050 or RB604_RS12865 [WP_007480508.1].
- Nicotinamide adenine dinucleotide + trans-3-Chloro-2-propene-1-ol ⇌ proton + Nicotinamide adenine dinucleotide - reduced + trans-3-Chloroallyl aldehyde in the cytosol. trans-3-Chloro-2-propene-1-ol:NAD+ oxidoreductase, encoded by RB604_RS12865 [WP_007480508.1] or HMPREF1071_RS21050.
- 6-Thioinosine 5-monophosphate + Water + Nicotinamide adenine dinucleotide ⇌ 6-Thioxanthine 5-monophosphate + proton + Nicotinamide adenine dinucleotide - reduced in the cytosol. 6-thioinosine 5-monophosphate:NAD+ oxidoreductase, encoded by guaB [WP_005934262.1].
- ATP + Viomycin ⇌ ADP + proton + O-Phosphoviomycin in the cytosol. ATP:viomycin O-phosphotransferase, encoded by HMPREF1071_RS13500 or RB604_RS20725 [WP_005933374.1] or RB604_RS13680 [WP_005932620.1].